EMBL GEMs Chondromyces apiculatus DSM 436: Membrane Lipid Metabolism
Organism: Chondromyces apiculatus DSM 436
51 reactions and 46 genes.
The model file names no subsystems; reactions are grouped by the subsystem or pathway that their identifiers have in BiGG, VMH, KEGG or MetaCyc, so a group may be only a fragment of its pathway.

- Butanoyl-CoA + Flavin adenine dinucleotide oxidized <-> Crotonoyl-CoA + Flavin adenine dinucleotide reduced in the cytosol. Acyl-CoA dehydrogenase (butanoyl-CoA) (EC 1.3.99.3), encoded by WP_044242806.1 or WP_044243650.1 or WP_044243653.1 or WP_044244008.1 or WP_044244378.1 or WP_044244868.1 or WP_044249183.1.
- (S)-3-Hydroxybutanoyl-CoA <-> Crotonoyl-CoA + H2O in the cytosol. 3-hydroxyacyl-CoA dehydratase (3-hydroxybutanoyl-CoA) (EC 4.2.1.55), encoded by WP_044234766.1 or WP_044240311.1 or WP_044241618.1 or WP_044244546.1 or WP_044248665.1 or WP_052374618.1.
- Flavin adenine dinucleotide oxidized + Hexanoyl-CoA (n-C6:0CoA) <-> Flavin adenine dinucleotide reduced + Trans-Hex-2-enoyl-CoA in the cytosol. Acyl-CoA dehydrogenase (hexanoyl-CoA) (EC 1.3.99.3), encoded by WP_044242806.1 or WP_044243650.1 or WP_044243653.1 or WP_044244008.1 or WP_044244378.1 or WP_044244868.1 or WP_044249183.1.
- (S)-3-Hydroxyhexanoyl-CoA <-> H2O + Trans-Hex-2-enoyl-CoA in the cytosol. 3-hydroxyacyl-CoA dehydratase (3-hydroxyhexanoyl-CoA) (EC 4.2.1.74), encoded by WP_044234766.1 or WP_044240311.1 or WP_044241618.1 or WP_044244546.1 or WP_044248665.1 or WP_052374618.1 or WP_081864691.1.
- Flavin adenine dinucleotide oxidized + Octanoyl-CoA (n-C8:0CoA) <-> Flavin adenine dinucleotide reduced + Trans-Oct-2-enoyl-CoA in the cytosol. Acyl-CoA dehydrogenase (octanoyl-CoA) (EC 1.3.99.3), encoded by WP_044242806.1 or WP_044243650.1 or WP_044243653.1 or WP_044244378.1 or WP_044244868.1 or WP_044249183.1.
- (S)-3-Hydroxyoctanoyl-CoA <-> H2O + Trans-Oct-2-enoyl-CoA in the cytosol. 3-hydroxyacyl-CoA dehydratase (3-hydroxyoctanoyl-CoA) (EC 4.2.1.74), encoded by WP_044234766.1 or WP_044240311.1 or WP_044241618.1 or WP_044244546.1 or WP_044248665.1 or WP_052374618.1 or WP_081864691.1.
- Dodecanoyl-CoA (n-C12:0CoA) + Flavin adenine dinucleotide oxidized -> Trans-Dodec-2-enoyl-CoA + Flavin adenine dinucleotide reduced in the cytosol. Acyl-CoA dehydrogenase (dodecanoyl-CoA) (EC 1.3.99.3), encoded by WP_044242806.1 or WP_044243650.1 or WP_044243653.1 or WP_044244378.1 or WP_044244868.1 or WP_044249183.1.
- (S)-3-Hydroxydodecanoyl-CoA <-> Trans-Dodec-2-enoyl-CoA + H2O in the cytosol. 3-hydroxyacyl-CoA dehydratase (3-hydroxydodecanoyl-CoA) (EC 4.2.1.74), encoded by WP_044234766.1 or WP_044241618.1 or WP_044244546.1 or WP_044248665.1 or WP_052374618.1.
- Flavin adenine dinucleotide oxidized + Tetradecanoyl-CoA (n-C14:0CoA) <-> Flavin adenine dinucleotide reduced + Trans-Tetradec-2-enoyl-CoA in the cytosol. Acyl-CoA dehydrogenase (tetradecanoyl-CoA) (EC 1.3.99.3), encoded by WP_044242806.1 or WP_044243650.1 or WP_044243653.1 or WP_044244378.1 or WP_044244868.1 or WP_044249183.1.
- Tetradecenoyl-CoA (n-C14:1CoA) <-> Trans-Tetradec-2-enoyl-CoA in the cytosol. 3-cis-2-trans-enoyl-CoA isomerase (EC 5.3.3.8), encoded by WP_044234766.1 or WP_044241618.1 or WP_044244546.1 or WP_052374618.1 or WP_052376365.1.
- (S)-3-Hydroxytetradecanoyl-CoA <-> H2O + Trans-Tetradec-2-enoyl-CoA in the cytosol. 3-hydroxyacyl-CoA dehydratase (3-hydroxytetradecanoyl-CoA) (EC 4.2.1.74), encoded by WP_044234766.1 or WP_044240311.1 or WP_044241618.1 or WP_044244546.1 or WP_044248665.1 or WP_052374618.1 or WP_081864691.1.
- Flavin adenine dinucleotide oxidized + Stearoyl-CoA (n-C18:0CoA) <-> Flavin adenine dinucleotide reduced + Trans-Octadec-2-enoyl-CoA in the cytosol. Acyl-CoA dehydrogenase (octadecanoyl-CoA), encoded by WP_044242806.1 or WP_044243650.1 or WP_044243653.1 or WP_044244378.1 or WP_044244868.1 or WP_044249183.1.
- Octadecenoyl-CoA (n-C18:1CoA) <-> Trans-Octadec-2-enoyl-CoA in the cytosol. 3-cis-2-trans-enoyl-CoA isomerase (EC 5.3.3.8), encoded by WP_044234766.1 or WP_044241618.1 or WP_044244546.1 or WP_052374618.1 or WP_052376365.1.
- (S)-3-Hydroxyoctadecanoyl-CoA <-> H2O + Trans-Octadec-2-enoyl-CoA in the cytosol. 3-hydroxyacyl-CoA dehydratase (3-hydroxyoctadecanoyl-CoA) (EC 4.2.1.134), encoded by WP_044234766.1 or WP_044241618.1 or WP_044244546.1 or WP_044248665.1 or WP_052374618.1.
- Hexadecenoyl-CoA (n-C16:1CoA) <-> Trans-Hexadec-2-enoyl-CoA in the cytosol. 3-cis-2-trans-enoyl-CoA isomerase (EC 5.3.3.8), encoded by WP_044234766.1 or WP_044241618.1 or WP_044244546.1 or WP_052374618.1 or WP_052376365.1.
- Flavin adenine dinucleotide oxidized + Palmitoyl-CoA (n-C16:0CoA) <-> Flavin adenine dinucleotide reduced + Trans-Hexadec-2-enoyl-CoA in the cytosol. Acyl-CoA dehydrogenase (hexadecanoyl-CoA) (EC 1.3.99.3), encoded by WP_044242806.1 or WP_044243650.1 or WP_044243653.1 or WP_044244378.1 or WP_044244868.1 or WP_044249183.1.
- (S)-3-Hydroxyhexadecanoyl-CoA <-> H2O + Trans-Hexadec-2-enoyl-CoA in the cytosol. 3-hydroxyacyl-CoA dehydratase (3-hydroxyhexadecanoyl-CoA) (EC 4.2.1.74), encoded by WP_044234766.1 or WP_044240311.1 or WP_044241618.1 or WP_044244546.1 or WP_044248665.1 or WP_052374618.1 or WP_081864691.1.
- 2 Acetyl-CoA <-> Acetoacetyl-CoA + Coenzyme A in the cytosol. Acetyl-CoA C-acetyltransferase (EC 2.3.1.9), encoded by WP_044234942.1 or WP_044236214.1 or WP_044238319.1 or WP_044245682.1 or WP_044249563.1.
- Acetoacetyl-CoA + H+ + Nicotinamide adenine dinucleotide - reduced <-> (S)-3-Hydroxybutanoyl-CoA + Nicotinamide adenine dinucleotide in the cytosol. 3-hydroxyacyl-CoA dehydrogenase (acetoacetyl-CoA) (EC 1.1.1.35), encoded by WP_044241617.1 or WP_044248665.1 or WP_044251476.1.
- (S)-3-Hydroxybutanoyl-CoA + Nicotinamide adenine dinucleotide -> Acetoacetyl-CoA + H+ + Nicotinamide adenine dinucleotide - reduced in the cytosol. 3-hydroxyacyl-CoA dehydrogenase (acetoacetyl-CoA) (EC 1.1.1.35), encoded by WP_044248665.1 or WP_052376365.1.
- Acetoacetyl-CoA + Coenzyme A -> 2 Acetyl-CoA in the cytosol. 3-ketoacyl-CoA thiolase (EC 2.3.1.9), encoded by WP_044238319.1.
- Acetyl-CoA + Butanoyl-CoA <-> 3-Oxohexanoyl-CoA + Coenzyme A in the cytosol. Acetyl-CoA C-acyltransferase (butanoyl-CoA) (r) (EC 2.3.1.9), encoded by WP_044236214.1 or WP_044238319.1 or WP_044240071.1 or WP_044245682.1.
- 3-Oxohexanoyl-CoA + H+ + Nicotinamide adenine dinucleotide - reduced <-> (S)-3-Hydroxyhexanoyl-CoA + Nicotinamide adenine dinucleotide in the cytosol. 3-hydroxyacyl-CoA dehydrogenase (3-oxohexanoyl-CoA) (EC 1.1.1.35), encoded by WP_044240074.1 or WP_044241617.1 or WP_044248665.1 or WP_044251476.1.
- (S)-3-Hydroxyhexanoyl-CoA + Nicotinamide adenine dinucleotide -> 3-Oxohexanoyl-CoA + H+ + Nicotinamide adenine dinucleotide - reduced in the cytosol. 3-hydroxyacyl-CoA dehydrogenase (3-oxohexanoyl-CoA) (EC 1.1.1.35), encoded by WP_044248665.1 or WP_052376365.1.
- Acetyl-CoA + Hexanoyl-CoA (n-C6:0CoA) <-> 3-Oxooctanoyl-CoA + Coenzyme A in the cytosol. Acetyl-CoA C-acyltransferase (hexanoyl-CoA) (r) (EC 2.3.1.9), encoded by WP_044236214.1 or WP_044238319.1 or WP_044240071.1 or WP_044245682.1.
- 3-Oxooctanoyl-CoA + H+ + Nicotinamide adenine dinucleotide - reduced <-> (S)-3-Hydroxyoctanoyl-CoA + Nicotinamide adenine dinucleotide in the cytosol. 3-hydroxyacyl-CoA dehydrogenase (3-oxooctanoyl-CoA) (EC 1.1.1.35), encoded by WP_044240074.1 or WP_044241617.1 or WP_044248665.1 or WP_044251476.1.
- (S)-3-Hydroxyoctanoyl-CoA + Nicotinamide adenine dinucleotide -> 3-Oxooctanoyl-CoA + H+ + Nicotinamide adenine dinucleotide - reduced in the cytosol. 3-hydroxyacyl-CoA dehydrogenase (3-oxooctanoyl-CoA) (EC 1.1.1.35), encoded by WP_044248665.1 or WP_052376365.1.
- Acetyl-CoA + Octanoyl-CoA (n-C8:0CoA) <-> 3-Oxodecanoyl-CoA + Coenzyme A in the cytosol. Acetyl-CoA C-acyltransferase (octanoyl-CoA) (r) (EC 2.3.1.9), encoded by WP_044236214.1 or WP_044238319.1 or WP_044240071.1 or WP_044245682.1.
- 3-Oxodecanoyl-CoA + H+ + Nicotinamide adenine dinucleotide - reduced <-> (S)-3-Hydroxydecanoyl-CoA + Nicotinamide adenine dinucleotide in the cytosol. 3-hydroxyacyl-CoA dehydrogenase (3-oxodecanoyl-CoA) (EC 1.1.1.35), encoded by WP_044240074.1 or WP_044241617.1 or WP_044248665.1 or WP_044251476.1.
- (S)-3-Hydroxydecanoyl-CoA <-> Trans-Dec-2-enoyl-CoA + H2O in the cytosol. 3-hydroxyacyl-CoA dehydratase (3-hydroxydecanoyl-CoA) (EC 4.2.1.74), encoded by WP_044234766.1 or WP_044240311.1 or WP_044241618.1 or WP_044244546.1 or WP_044248665.1 or WP_052374618.1 or WP_081864691.1.
- Decanoyl-CoA (n-C10:0CoA) + Flavin adenine dinucleotide oxidized <-> Trans-Dec-2-enoyl-CoA + Flavin adenine dinucleotide reduced in the cytosol. Acyl-CoA dehydrogenase (decanoyl-CoA) (EC 1.3.99.3), encoded by WP_044242806.1 or WP_044243650.1 or WP_044243653.1 or WP_044244378.1 or WP_044244868.1 or WP_044249183.1.
- (S)-3-Hydroxydecanoyl-CoA + Nicotinamide adenine dinucleotide -> 3-Oxodecanoyl-CoA + H+ + Nicotinamide adenine dinucleotide - reduced in the cytosol. 3-hydroxyacyl-CoA dehydrogenase (3-oxodecanoyl-CoA) (EC 1.1.1.35), encoded by WP_044248665.1 or WP_052376365.1.
- Acetyl-CoA + Dodecanoyl-CoA (n-C12:0CoA) <-> 3-Oxotetradecanoyl-CoA + Coenzyme A in the cytosol. Acetyl-CoA C-acyltransferase (dodecanoyl-CoA) (r) (EC 2.3.1.9), encoded by WP_044236214.1 or WP_044238319.1 or WP_044245682.1.
- 3-Oxotetradecanoyl-CoA + H+ + Nicotinamide adenine dinucleotide - reduced <-> (S)-3-Hydroxytetradecanoyl-CoA + Nicotinamide adenine dinucleotide in the cytosol. 3-hydroxyacyl-CoA dehydrogenase (3-oxotetradecanoyl-CoA) (EC 1.1.1.35), encoded by WP_044240074.1 or WP_044241617.1 or WP_044248665.1 or WP_044251476.1.
- (S)-3-Hydroxytetradecanoyl-CoA + Nicotinamide adenine dinucleotide -> 3-Oxotetradecanoyl-CoA + H+ + Nicotinamide adenine dinucleotide - reduced in the cytosol. 3-hydroxyacyl-CoA dehydrogenase (3-oxotetradecanoyl-CoA) (EC 1.1.1.35), encoded by WP_044248665.1 or WP_052376365.1.
- Acetyl-CoA + Tetradecanoyl-CoA (n-C14:0CoA) <-> 3-Oxohexadecanoyl-CoA + Coenzyme A in the cytosol. Acetyl-CoA C-acyltransferase (tetradecanoyl-CoA) (r) (EC 2.3.1.9), encoded by WP_044236214.1 or WP_044238319.1 or WP_044240071.1 or WP_044245682.1.
- 3-Oxohexadecanoyl-CoA + H+ + Nicotinamide adenine dinucleotide - reduced <-> (S)-3-Hydroxyhexadecanoyl-CoA + Nicotinamide adenine dinucleotide in the cytosol. 3-hydroxyacyl-CoA dehydrogenase (3-oxohexadecanoyl-CoA) (EC 1.1.1.35), encoded by WP_044240074.1 or WP_044241617.1 or WP_044248665.1 or WP_044251476.1.
- (S)-3-Hydroxyhexadecanoyl-CoA + Nicotinamide adenine dinucleotide -> 3-Oxohexadecanoyl-CoA + H+ + Nicotinamide adenine dinucleotide - reduced in the cytosol. 3-hydroxyacyl-CoA dehydrogenase (3-oxohexadecanoyl-CoA) (EC 1.1.1.35), encoded by WP_044248665.1 or WP_052376365.1.
- 3-Oxooctadecanoyl-CoA + Coenzyme A <-> Acetyl-CoA + Palmitoyl-CoA (n-C16:0CoA) in the cytosol. Acetyl-CoA acyltransferase (hexadecanoyl-CoA), (r), encoded by WP_044236214.1 or WP_044238319.1 or WP_044245682.1.
- Acetyl-CoA + ATP + Bicarbonate -> ADP + H+ + Malonyl-CoA + Phosphate in the cytosol. Acetyl-CoA carboxylase (EC 6.4.1.2), encoded by (WP_044241153.1 and WP_044244730.1) or (WP_044236791.1 and WP_044250487.1 and WP_044252471.1 and WP_052374235.1).
- Acyl carrier protein + Malonyl-CoA <-> Coenzyme A + Malonyl-[acyl-carrier protein] in the cytosol. Malonyl-CoA-ACP transacylase (EC 2.3.1.86), encoded by WP_063748763.1 or WP_081864674.1 or WP_081865113.1 or (WP_044246556.1 and WP_081865113.1).
- Acetyl-ACP + H+ + Malonyl-[acyl-carrier protein] -> Acyl carrier protein + Acetoacetyl-ACP + CO2 in the cytosol. Beta-ketoacyl-ACP synthase (EC 2.3.1.86), encoded by WP_044234631.1 or WP_044234632.1 or WP_044242771.1 or WP_044245946.1 or WP_044246552.1 or WP_044246558.1 or (WP_044234632.1 and WP_044240961.1).
- Acyl carrier protein + Acetyl-CoA <-> Acetyl-ACP + Coenzyme A in the cytosol. Acetyl-CoA ACP transacylase (EC 2.3.1.86), encoded by WP_044234631.1 or WP_044240961.1 or WP_044242771.1 or WP_044246552.1 or WP_044246558.1 or WP_044251738.1 or (WP_044246552.1 and WP_044246556.1).
- Acetyl-CoA + H+ + Malonyl-[acyl-carrier protein] -> Acetoacetyl-ACP + CO2 + Coenzyme A in the cytosol. Beta-ketoacyl-ACP synthase (2) (EC 2.3.1.180), encoded by WP_044234631.1 or WP_044242771.1 or WP_044246552.1 or WP_044246558.1 or WP_044251738.1 or (WP_044234632.1 and WP_044240961.1).
- Dodecanoyl-ACP (n-C12:0ACP) + 2 H+ + Malonyl-[acyl-carrier protein] + Nicotinamide adenine dinucleotide phosphate - reduced -> (R)-3-Hydroxytetradecanoyl-[acyl-carrier protein] + Acyl carrier protein + CO2 + Nicotinamide adenine dinucleotide phosphate in the cytosol. 3-hydroxy-myristoyl-ACP synthesis, encoded by (WP_044246558.1 and WP_044246614.1) or (WP_044234632.1 and WP_044240775.1 and WP_044240961.1) or (WP_044234632.1 and WP_044240961.1 and WP_044246614.1).
- H+ + Malonyl-[acyl-carrier protein] -> Acetyl-ACP + CO2 in the cytosol. Malonyl-ACP decarboxylase (EC 4.1.1.87), encoded by WP_044234631.1 or WP_044234632.1 or WP_044242771.1 or WP_044246552.1 or WP_044246558.1 or (WP_044238505.1 and WP_052374485.1).
- 3-Oxododecanoyl-CoA + Coenzyme A -> Acetyl-CoA + Decanoyl-CoA (n-C10:0CoA) in the cytosol. Acetyl-CoA C-acyltransferase (decanoyl-CoA) (r) (EC 2.3.1.9), encoded by WP_044236214.1 or WP_044238319.1 or WP_044245682.1.
- 3-Oxododecanoyl-CoA + H+ + Nicotinamide adenine dinucleotide - reduced <-> (S)-3-Hydroxydodecanoyl-CoA + Nicotinamide adenine dinucleotide in the cytosol. 3-hydroxyacyl-CoA dehydrogenase (3-oxododecanoyl-CoA) (EC 1.1.1.35), encoded by WP_044240074.1 or WP_044241617.1 or WP_044248665.1 or WP_044251476.1.
- (S)-3-Hydroxydodecanoyl-CoA + Nicotinamide adenine dinucleotide -> 3-Oxododecanoyl-CoA + H+ + Nicotinamide adenine dinucleotide - reduced in the cytosol. 3-hydroxyacyl-CoA dehydrogenase (3-oxododecanoyl-CoA) (EC 1.1.1.35), encoded by WP_044248665.1 or WP_052376365.1.
- 3-Oxooctadecanoyl-CoA + H+ + Nicotinamide adenine dinucleotide - reduced <-> (S)-3-Hydroxyoctadecanoyl-CoA + Nicotinamide adenine dinucleotide in the cytosol. 3-hydroxyacyl-CoA dehydrogenase (3-oxooctadecanoyl-CoA), peroxisomal (EC 1.1.1.35), encoded by WP_044241617.1 or WP_044248665.1 or WP_044251476.1.
- (S)-3-Hydroxyoctadecanoyl-CoA + Nicotinamide adenine dinucleotide -> 3-Oxooctadecanoyl-CoA + H+ + Nicotinamide adenine dinucleotide - reduced in the cytosol. 3-hydroxyacyl-CoA dehydrogenase (3-oxooctadecanoyl-CoA) (EC 1.1.1.35), encoded by WP_044248665.1 or WP_052376365.1.

Genes: WP_044234942.1, WP_044236214.1, WP_044238319.1, WP_044245682.1, WP_044249563.1, WP_044240071.1, WP_044241153.1, WP_044244730.1, WP_044236791.1, WP_044250487.1, WP_044252471.1, WP_052374235.1, WP_044242806.1, WP_044243650.1, WP_044243653.1, WP_044244008.1, WP_044244378.1, WP_044244868.1, WP_044249183.1, WP_044234631.1, WP_044240961.1, WP_044242771.1, WP_044246552.1, WP_044246558.1, WP_044251738.1, WP_044246556.1, WP_044234766.1, WP_044241618.1, WP_044244546.1, WP_052374618.1, WP_052376365.1, WP_044240311.1, WP_044248665.1, WP_081864691.1, WP_044241617.1, WP_044251476.1, WP_044240074.1, WP_044234632.1, WP_044245946.1, WP_044246614.1, WP_044240775.1, WP_044238505.1, WP_052374485.1, WP_063748763.1, WP_081864674.1, WP_081865113.1